L-phenylalanine biosynthesis in Terrisporobacter othiniensis

Class: Amino-acid biosynthesis. Proteins placed by automatic annotation (unreviewed entries).

Sub-pathway: phenylpyruvate from prephenate
Step 1 of 1: prephenate dehydratase (EC 4.2.1.51). Genes: QX51_16275 (A0A0B3W114)
  prephenate + H(+) = 3-phenylpyruvate + CO2 + H2O [RHEA:21648]
